Phosphotransferase system (PTS) - Pseudomonas rhodesiae
KEGG pathway prx02060
Organism: Pseudomonas rhodesiae (Prokaryotes > Bacteria > other Gammaproteobacteria > Pseudomonas)
Genes are placed on KEGG's reference pathway by orthology. The organism may not use every step.
Class: Environmental Information Processing > Membrane transport

The phosphoenolpyruvate (PEP)-dependent phosphotransferase system (PTS) is a major mechanism used by bacteria for uptake of carbohydrates, particularly hexoses, hexitols, and disaccharides, where the source of energy is from PEP. The PTS consists of two general components, enzyme I (EI) and histidine phosphocarrier protein (HPr), and of membrane-bound sugar specific permeases (enzymes II). Each enzyme II (EII) complex consists of one or two hydrophobic integral membrane domains (domains C and D) and two hydrophilic domains (domains A and B). EII complexes may exist as distinct proteins or as a single multidomain protein. The PTS catalyzes the uptake of carbohydrates and their conversion into their respective phosphoesters during transport. There are four successive phosphoryl transfers in the PTS. Initial autophosphorylation of EI, using PEP as a substrate, is followed by transfer of the phosphoryl group from EI to HPr. EIIA catalyzes the self-phosphoryl transfer from HPr after which the phosphoryl group is transferred to histidine or cysteine residues of EIIB. The sugar is transported through the membrane-bound EIIC and is phosphorylated by the appropriate sugar-specific EIIB.

Interactions and regulation (reference wiring, genes placed by orthology)
- Key: -> activation, -| inhibition, => induced expression, =| repressed expression, --- binding, -+- dissociation, ..> indirect effect, -/- lost interaction, ... state change.
- ptsP -> HRH33_04920 [fruA] (phosphorylation)
- pfkB is linked to beta-D-Fructose 1,6-bisphosphate (relation type not given)
- N-Acetyl-D-glucosamine is linked to HRH33_22015 [nagE] (relation type not given)
- HRH33_22015 [nagE] is linked to N-Acetyl-D-glucosamine 6-phosphate (relation type not given)
- ptsP -> HRH33_05265 [ptsO] (phosphorylation)
- HRH33_05265 [ptsO] -> ptsN (phosphorylation)
- Nitrogen is linked to ptsN (relation type not given)
- alpha,alpha-Trehalose is linked to treP (relation type not given)
- treP is linked to alpha,alpha'-Trehalose 6-phosphate (relation type not given)
- Cellobiose/Chitobiose is linked to HRH33_15365 [celB] (relation type not given)
- HRH33_15365 [celB] is linked to N,N'-Diacetylchitobiose 6'-phosphate/6-Phospho-beta-D-glucosyl-(1,4)-D-glucose (relation type not given)

Genes
- HRH33_22015: PTS transporter subunit EIIC [K02804; EC 2.7.1.193]
- treP (HRH33_22060): PTS system trehalose-specific EIIBC component [K02819; EC 2.7.1.201]
- HRH33_15365: PTS sugar transporter subunit IIC/EAL domain-containing protein [K02761]
- ptsP (HRH33_04910): phosphoenolpyruvate--protein phosphotransferase [K23993; EC 2.7.3.9, 2.7.1.202]
- ptsP (HRH33_22010): phosphoenolpyruvate--protein phosphotransferase [K23993; EC 2.7.3.9, 2.7.1.202]
- ptsP (HRH33_22045): phosphoenolpyruvate--protein phosphotransferase [K23993; EC 2.7.3.9, 2.7.1.202]
- HRH33_04920: PTS fructose-like transporter subunit IIB [K02770; EC 2.7.1.202]
- pfkB (HRH33_04915): 1-phosphofructokinase [K00882; EC 2.7.1.56]
- ptsP (HRH33_25650): phosphoenolpyruvate--protein phosphotransferase [K08484; EC 2.7.3.9]
- HRH33_05265: HPr family phosphocarrier protein [K08485]
- ptsN (HRH33_05275): PTS IIA-like nitrogen regulatory protein PtsN [K02806; EC 2.7.1.-]
